A KEGG organism pathway
Organism: Sideroxyarcus emersonii (Prokaryotes > Bacteria > Betaproteobacteria > Sideroxyarcus)
Derived from the reference map by orthology, which does not show that the pathway is active here.

[Genes]
MIZ01_1810: 30S ribosomal protein S1 [K02945]
MIZ01_1443: 30S ribosomal protein S2 [K02967]
MIZ01_0711: 30S ribosomal protein S3 [K02982]
MIZ01_0730: 30S ribosomal protein S4 [K02986]
MIZ01_0722: 30S ribosomal protein S5 [K02988]
MIZ01_1532: 30S ribosomal protein S6 [K02990]
MIZ01_0701: 30S ribosomal protein S7 [K02992]
MIZ01_0719: 30S ribosomal protein S8 [K02994]
MIZ01_2187: 30S ribosomal protein S9 [K02996]
MIZ01_0704: 30S ribosomal protein S10 [K02946]
MIZ01_0729: 30S ribosomal protein S11 [K02948]
MIZ01_0700: 30S ribosomal protein S12 [K02950]
MIZ01_0728: 30S ribosomal protein S13 [K02952]
MIZ01_0718: 30S ribosomal protein S14 [K02954]
MIZ01_1283: 30S ribosomal protein S15 [K02956]
MIZ01_2510: 30S ribosomal protein S16 [K02959]
MIZ01_0714: 30S ribosomal protein S17 [K02961]
MIZ01_1530: 30S ribosomal protein S18 [K02963]
MIZ01_0709: 30S ribosomal protein S19 [K02965]
MIZ01_0958: 30S ribosomal protein S20 [K02968]
MIZ01_2178: 30S ribosomal protein S21 [K02970]
MIZ01_0695: 50S ribosomal protein L1 [K02863]
MIZ01_0708: 50S ribosomal protein L2 [K02886]
MIZ01_0705: 50S ribosomal protein L3 [K02906]
MIZ01_0706: 50S ribosomal protein L4 [K02926]
MIZ01_0717: 50S ribosomal protein L5 [K02931]
MIZ01_0720: 50S ribosomal protein L6 [K02933]
MIZ01_0697: 50S ribosomal protein L7/L12 [K02935]
MIZ01_1529: 50S ribosomal protein L9 [K02939]
MIZ01_0696: 50S ribosomal protein L10 [K02864]
MIZ01_0694: 50S ribosomal protein L11 [K02867]
MIZ01_2188: 50S ribosomal protein L13 [K02871]
MIZ01_0715: 50S ribosomal protein L14 [K02874]
MIZ01_0724: 50S ribosomal protein L15 [K02876]
MIZ01_0712: 50S ribosomal protein L16 [K02878]
MIZ01_0732: 50S ribosomal protein L17 [K02879]
MIZ01_0721: 50S ribosomal protein L18 [K02881]
MIZ01_2507: 50S ribosomal protein L19 [K02884]
MIZ01_1518: 50S ribosomal protein L20 [K02887]
MIZ01_0941: 50S ribosomal protein L21 [K02888]
MIZ01_0710: 50S ribosomal protein L22 [K02890]
MIZ01_0707: 50S ribosomal protein L23 [K02892]
MIZ01_0716: 50S ribosomal protein L24 [K02895]
MIZ01_2078: 50S ribosomal protein L25 [K02897]
MIZ01_0940: 50S ribosomal protein L27 [K02899]
MIZ01_0633: 50S ribosomal protein L28 [K02902]
MIZ01_0713: 50S ribosomal protein L29 [K02904]
MIZ01_0723: 50S ribosomal protein L30 [K02907]
MIZ01_0248: 50S ribosomal protein L31 [K02909]
MIZ01_1371: 50S ribosomal protein L32 [K02911]
MIZ01_0634: 50S ribosomal protein L33 [K02913]
MIZ01_1519: 50S ribosomal protein L35 [K02916]
MIZ01_0727: 50S ribosomal protein L36 [K02919]
MIZ01_0252: 16S ribosomal RNA [K01977]
MIZ01_1109: 16S ribosomal RNA [K01977]
MIZ01_1112: 23S ribosomal RNA [K01980]
MIZ01_0255: 23S ribosomal RNA [K01980]
MIZ01_1113: 5S ribosomal RNA [K01985]
MIZ01_0256: 5S ribosomal RNA [K01985]

The pathway described above: Ribosome - Sideroxyarcus emersonii
KEGG pathway seme03010
Class: Genetic Information Processing > Translation
